DNA replication - Chitinophaga caeni
KEGG pathway cbae03030
Organism: Chitinophaga caeni (Prokaryotes > Bacteria > Bacteroidota > Chitinophaga)
Projected from a reference pathway through KEGG orthologs, so not all of it need apply to this organism.
Class: Genetic Information Processing > Replication and repair

## Genes
  COR50_12915: DNA polymerase III subunit epsilon [K02342; EC 2.7.7.7]
  COR50_16425: DNA polymerase III subunit epsilon [K02342; EC 2.7.7.7]
  COR50_18615: DNA polymerase III subunit alpha [K02337; EC 2.7.7.7]
  COR50_01525: DNA polymerase III subunit gamma/tau [K02343; EC 2.7.7.7]
  COR50_05890: hypothetical protein [K02341; EC 2.7.7.7]
  holA (COR50_21340): DNA polymerase III subunit delta [K02340; EC 2.7.7.7]
  dnaN (COR50_04730): DNA polymerase III subunit beta [K02338; EC 2.7.7.7]
  dnaB (COR50_01690): replicative DNA helicase [K02314; EC 5.6.2.3]
  dnaG (COR50_12670): DNA primase [K02316; EC 2.7.7.101]
  COR50_06225: single-stranded DNA-binding protein [K03111]
  COR50_18135: single-stranded DNA-binding protein [K03111]
  COR50_21455: single-stranded DNA-binding protein [K03111]
  COR50_16020: ribonuclease HI [K03469; EC 3.1.26.4]
  COR50_05550: ribonuclease HII [K03470; EC 3.1.26.4]
  COR50_05385: DNA polymerase I [K02335; EC 2.7.7.7]
  COR50_03280: DNA ligase (NAD(+)) LigA [K01972; EC 6.5.1.2]
